Butanoate metabolism - Spirosoma rhododendri
KEGG pathway srho00650
Organism: Spirosoma rhododendri (Prokaryotes > Bacteria > Bacteroidota > Spirosoma)
Genes are placed on KEGG's reference pathway by orthology. The organism may not use every step.
Class: Metabolism > Carbohydrate metabolism

## Reactions
  Acetyl-CoA <=> Acetoacetyl-CoA. 2 Acetyl-CoA <=> CoA + Acetoacetyl-CoA (R00238, EC 2.3.1.9). Catalysed by acetyl-CoA C-acetyltransferase: HH216_07350, HH216_13785.
  Succinate semialdehyde => Succinate. Succinate semialdehyde + NAD+ + H2O <=> Succinate + NADH + H+ (R00713, EC 1.2.1.16). Catalysed by succinate-semialdehyde dehydrogenase / glutarate-semialdehyde dehydrogenase: HH216_08485.
  Succinate semialdehyde => Succinate. Succinate semialdehyde + NADP+ + H2O <=> Succinate + NADPH + H+ (R00714, EC 1.2.1.16, 1.2.1.79). Catalysed by succinate-semialdehyde dehydrogenase / glutarate-semialdehyde dehydrogenase: HH216_08485.
  Acetoacetate <=> Acetoacetyl-CoA. Succinyl-CoA + Acetoacetate <=> Succinate + Acetoacetyl-CoA (R00410, EC 2.8.3.5). Catalysed by 3-oxoacid CoA-transferase: HH216_17330.
  Acetoacetate => Acetoacetyl-CoA. ATP + Acetoacetate + CoA <=> AMP + Diphosphate + Acetoacetyl-CoA (R01357, EC 6.2.1.16). Catalysed by acetoacetyl-CoA synthetase: HH216_08555.
  Succinate <=> Fumarate. Quinone + Succinate <=> Hydroquinone + Fumarate (R02164, EC 1.3.5.1). Catalysed by succinate dehydrogenase flavoprotein subunit: HH216_03285; succinate dehydrogenase iron-sulfur subunit: HH216_03280; succinate dehydrogenase cytochrome b subunit: HH216_03290.
  Pyruvate => (S)-2-Acetolactate. (S)-2-Acetolactate + CO2 <=> 2 Pyruvate (R00226, EC 2.2.1.6). Catalysed by acetolactate synthase I/II/III large subunit: ilvB (HH216_06045); acetolactate synthase I/III small subunit: ilvN (HH216_06040).
  Butanoyl-CoA => Crotonoyl-CoA. Butanoyl-CoA + FAD <=> FADH2 + Crotonoyl-CoA (R01175, EC 1.3.8.1). Catalysed by butyryl-CoA dehydrogenase: HH216_18900.
  (S)-3-Hydroxybutanoyl-CoA <=> Acetoacetyl-CoA. (S)-3-Hydroxybutanoyl-CoA + NAD+ <=> Acetoacetyl-CoA + NADH + H+ (R01975, EC 1.1.1.35). Catalysed by 3-hydroxyacyl-CoA dehydrogenase: HH216_09020.
